Jasmonic acid signaling

Organism: Capsella rubella
Source: Plant Reactome R-CRU-6787011

Inferred computationally, by protein orthology, from the curated rice pathway; names of forms and residue numbers follow that pathway's proteins.

Part of: Hormone signaling, transport, and metabolism

Steps (the source gives no order; links and order are inferred where one step's product is used by another):

Reaction 1: Nuclear uptake of JAZ
Inputs: JAZ [cytosol]
Outputs: JAZ [nucleoplasm]
Where:
  JAZ = any of Homologues of JAZ (Os02g0148500), Homologues of JAZ (Os03g0180800), Homologues of JAZ (Os03g0180900), Homologues of JAZ (Os07g0153000)
  Homologues of JAZ (Os02g0148500) = any of Carubv10009866m, Carubv10016131m
  Homologues of JAZ (Os03g0180800) = any of Carubv10020780m, Carubv10012517m, Carubv10014066m
  Homologues of JAZ (Os03g0180900) = any of Carubv10010018m, Carubv10020844m
  Homologues of JAZ (Os07g0153000) = any of Carubv10010507m, Carubv10024191m, Carubv10010696m
Next: step 2, step 8

Reaction 2: JAZ binds MYC like
Inputs: JAZ + Homologues of MYC2
Outputs: JAZ/MYC complex
Compartment: nucleoplasm
Where:
  Homologues of MYC2 = any of Carubv10004392m, Carubv10008586m, Carubv10028441m, Carubv10023324m, Carubv10028430m
  JAZ/MYC complex = complex of JAZ, Homologues of MYC2
Next: step 3, step 7

Reaction 3: JAZ/MYC binds NINJA
Inputs: JAZ/MYC complex + NINJA
Outputs: JAZ/MYC/NINJA complex
Compartment: nucleoplasm
Where:
  NINJA = any of Homologues of NINJA (Os03g0419100), Homologues of NINJA (Os05g0558800)
  Homologues of NINJA (Os03g0419100) = any of Carubv10017919m, Carubv10009552m, Carubv10020599m
  Homologues of NINJA (Os05g0558800) = any of Carubv10004886m, Carubv10005364m
  JAZ/MYC/NINJA complex = complex of JAZ/MYC complex, NINJA
Next: step 4

Reaction 4: JAZ/MYC/NINJA binds TPL
Inputs: JAZ/MYC/NINJA complex + TPL/TPR
Outputs: JAZ/MYC/NINJA/TPL complex
Compartment: nucleoplasm
Where:
  TPL/TPR = any of Homologues of TPL/TPR1 (Os01g0254100), Homologues of TPL/TPR2
  Homologues of TPL/TPR1 (Os01g0254100) = any of Carubv10021876m, Carubv10008139m
  Homologues of TPL/TPR2 = any of Carubv10007460m, Carubv10015642m
  JAZ/MYC/NINJA/TPL complex = complex of JAZ/MYC/NINJA complex, TPL/TPR
Next: step 5

Reaction 5: JAZ/MYC/NINJA/TPL binds HDA19
Inputs: JAZ/MYC/NINJA/TPL complex + Homologues of HDA19 (OS02G0214900)
Outputs: JAZ/MYC/NINJA/TPL - HDA19
Compartment: nucleoplasm
Where:
  Homologues of HDA19 (OS02G0214900) = any of Carubv10019514m, Carubv10004738m, Carubv10004644m
  JAZ/MYC/NINJA/TPL - HDA19 = complex of JAZ/MYC/NINJA/TPL complex, Homologues of HDA19 (OS02G0214900)
Next: step 6

Reaction 6: MYC induced transcription of JA induced genes
Inputs: Homologues of MYC2
Outputs: MYC induced transcription
Compartment: nucleoplasm
Inhibitors (-): JAZ/MYC/NINJA/TPL - HDA19

Reaction 7: Transcription of OsOPR
Inputs: Homologues of OsOPR7 (Os08g0459600)
Outputs: Transcription of OsOPR
Compartment: nucleoplasm
Activated by: Homologues of MYC2
Inhibitors (-): JAZ/MYC complex
Where:
  Homologues of OsOPR7 (Os08g0459600) = any of Carubv10013922m, Carubv10014178m

Reaction 8: SLR1 (Os03g0707600) [cytosol] Transcription repression by SLR1 [nucleoplasm]
Inputs: Homologues of SLR1 (Os03g0707600) [cytosol]
Outputs: Transcription repression by SLR1 [nucleoplasm]
Inhibitors (-): JAZ [nucleoplasm]
Where:
  Homologues of SLR1 (Os03g0707600) = any of Carubv10020171m, Carubv10008833m, Carubv10003592m, Carubv10018534m, Carubv10015212m

Reaction 9: Jasmonate conjugation
Inputs: (-)-jasmonate + ATP + L-Ile
Outputs: Jasmonyl-isoleucine + AMP + PPi
Compartment: cytosol
Catalyst: Homologues of JAR1 (Os01g0221100), ligase activity, forming carbon-nitrogen bonds (EC 6.3)
Where:
  L-Ile = L-isoleucine zwitterion
  Jasmonyl-isoleucine = (-)-Jasmonoyl-L-isoleucine
  Homologues of JAR1 (Os01g0221100) = any of Carubv10022844m, Carubv10022895m
Next: step 10

Reaction 10: COI1 binds JA-Ile conjugate
Inputs: Carubv10022866m [cytosol] + Jasmonyl-isoleucine [cytosol]
Outputs: COI1 bound to JA-Ile [cytoplasm]
Where:
  COI1 bound to JA-Ile = complex of jasmonoyl-isoleucine, Carubv10022866m
  jasmonoyl-isoleucine = (-)-Jasmonoyl-L-isoleucine
Next: step 11

Reaction 11: Ubiquitination and proteosomal degradation of JAZ
Inputs: JAZ
Compartment: cytosol
Activated by: COI1 bound to JA-Ile [cytoplasm]

Reaction 12: Nuclear uptake of JAV1
Inputs: Homologues of JAV1 (Os03g0320500) [cytosol]
Outputs: Homologues of JAV1 (Os03g0320500) [nucleoplasm]
Where:
  Homologues of JAV1 (Os03g0320500) = any of Carubv10017877m, Carubv10024784m
Next: step 13

Reaction 13: JAV1 binds WRKY
Inputs: Homologues of JAV1 (Os03g0320500) + Homologues of WRKY72 (Os11g0490900)
Outputs: JAV1 - WRKY
Compartment: nucleoplasm
Where:
  Homologues of WRKY72 (Os11g0490900) = any of Carubv10002187m, Carubv10016335m
  JAV1 - WRKY = complex of Homologues of JAV1 (Os03g0320500), Homologues of WRKY72 (Os11g0490900)

Reaction 14: Ubiquitination and proteosomal degradation of JAV1
Inputs: Homologues of JAV1 (Os03g0320500)
Compartment: cytosol

Reaction 15: EIN3/EILI [cytosol] EIN3/EIL1 induced transcription [nucleoplasm]
Inputs: Homologues of EIN3/EILI (Os07g0685700) [cytosol]
Outputs: EIN3/EIL1 induced transcription [nucleoplasm]
Where:
  Homologues of EIN3/EILI (Os07g0685700) = any of Carubv10022879m, Carubv10013213m

Reaction 16: Transcription of PDF 2.1 like
Outputs: Homologues of PDF2.1 Like (Os03g0130300)
Compartment: nucleoplasm
Activated by: ORA59/ERF Like
Where:
  Homologues of PDF2.1 Like (Os03g0130300) = any of Carubv10018538m, Carubv10019030m, Carubv10018292m, Carubv10018340m, Carubv10024990m, Carubv10019106m, Carubv10022448m
  ORA59/ERF Like = any of Carubv10014553m, Homologues of ORA59/ERF Like (Os03g0150200)
  Homologues of ORA59/ERF Like (Os03g0150200) = any of Carubv10011371m, Carubv10011057m, Carubv10028227m, Carubv10014873m, Carubv10015406m

Reaction 17: ORA59/ERF Like [nucleoplasm] upregulation of ERF [nucleoplasm]
Inputs: ORA59/ERF Like
Outputs: upregulation of ERF
Compartment: nucleoplasm
Activated by: Homologues of EIN3/EILI (Os07g0685700) [cytosol]

Participating genes (56): Carubv10002187m, Carubv10003592m, Carubv10004392m, Carubv10004644m, Carubv10004738m, Carubv10004886m, Carubv10005364m, Carubv10007460m, Carubv10008139m, Carubv10008586m, Carubv10008833m, Carubv10009552m, Carubv10009866m, Carubv10010018m, Carubv10010507m, Carubv10010696m, Carubv10011057m, Carubv10011371m, Carubv10012517m, Carubv10013213m, Carubv10013922m, Carubv10014066m, Carubv10014178m, Carubv10014553m, Carubv10014873m, Carubv10015212m, Carubv10015406m, Carubv10015642m, Carubv10016131m, Carubv10016335m, Carubv10017877m, Carubv10017919m, Carubv10018292m, Carubv10018340m, Carubv10018534m, Carubv10018538m, Carubv10019030m, Carubv10019106m, Carubv10019514m, Carubv10020171m, Carubv10020599m, Carubv10020780m, Carubv10020844m, Carubv10021876m, Carubv10022448m, Carubv10022844m, Carubv10022866m, Carubv10022879m, Carubv10022895m, Carubv10023324m, Carubv10024191m, Carubv10024784m, Carubv10024990m, Carubv10028227m, Carubv10028430m, Carubv10028441m